A KEGG organism pathway
Organism: Marinomonas profundi (Prokaryotes > Bacteria > other Gammaproteobacteria > Marinomonas)
Derived from the reference map by orthology, which does not show that the pathway is active here.

Interactions and regulation (reference wiring, genes placed by orthology)
* Key: -> activation, -| inhibition, => induced expression, =| repressed expression, --- binding, -+- dissociation, ..> indirect effect, -/- lost interaction, ... state change.
* Sulfate/Thiosulfate is linked to the complex of J8N69_05990 [cysA] + cysW + cysT + cysP (relation type not given)
* Orthophosphate is linked to the complex of J8N69_07675 [pstB] + pstA + J8N69_07685 [pstC] + J8N69_07690 [pstS] (relation type not given)
* Nitrate/Nitrite/Cyanate is linked to the complex of J8N69_00375 [nrtC] + J8N69_00380 [nrtB] + J8N69_00385 [nrtA] (relation type not given)
* Orthophosphoric monoester is linked to the complex of phnC + phnE + phnD (relation type not given)
* Spermidine/Putrescine is linked to the complex of J8N69_07200 [potA] + J8N69_07195 [potB] + J8N69_07190 [potC] + J8N69_07205 [potD]/J8N69_15265 [potD] (relation type not given)
* Thiamine is linked to the complex of J8N69_03765 [thiQ] + thiP + J8N69_03775 [thiB] (relation type not given)
* Fe3+ is linked to the complex of J8N69_04835 [afuC] + J8N69_04840 [afuB] + J8N69_08835 [afuA]/J8N69_10080 [afuA]/J8N69_13825 [afuA] (relation type not given)
* Molybdate is linked to the complex of modF + modC + modB + modA (relation type not given)
* L-Amino acid is linked to the complex of J8N69_07590 [aapP]/J8N69_08595 [aapP] + J8N69_07585 [aapM]/J8N69_08590 [aapM] + J8N69_07580 [aapQ] + J8N69_07575 [aapJ]/J8N69_08580 [aapJ] (relation type not given)
* Lipoprotein is linked to the complex of J8N69_16515 [lolD] + J8N69_16520 [lolC_E_F] (relation type not given)
* Putrescine is linked to the complex of J8N69_08065 [potI] + J8N69_08055 [potG] + J8N69_08020 [potF]/J8N69_08050 [potF] + J8N69_08060 [potH] (relation type not given)
* Lipopolysaccharide is linked to the complex of lptB + lptG + lptF (relation type not given)
* Heme is linked to the complex of ccmA + ccmB + J8N69_03480 [ccmC] (relation type not given)
* Maltose/Maltodextrin is linked to ugpC/J8N69_08150 [malK]/J8N69_04415 [msmX] (relation type not given)
* Betaine/Choline/L-Proline is linked to the complex of choV + choW + choX/J8N69_03975 [proX] (relation type not given)
* Galactose oligosaccharide/Cyclomaltodextrin/Maltodextrin is linked to ugpC/J8N69_08150 [malK]/J8N69_04415 [msmX] (relation type not given)
* L-Lysine/L-Arginine/L-Ornithine is linked to the complex of J8N69_12240 [putative lysine/arginine/ornithine/histidine/octopine transport system permease protein] + J8N69_12230 [putative lysine/arginine/ornithine/histidine/octopine transport system ATP-binding protein] + J8N69_12245 [putative lysine/arginine/ornithine/histidine/octopine transport system permease protein] + J8N69_12235 [putative lysine/arginine/ornithine/histidine/octopine transport system substrate-binding protein] (relation type not given)
* L-Valine/L-Leucine/L-Isoleucine is linked to the complex of J8N69_10415 [livF] + J8N69_10410 [livG] + livM + J8N69_10400 [livH] + J8N69_10395 [livK] (relation type not given)
* Melibiose/Raffinose/Isomaltotriose is linked to the complex of ugpC/J8N69_04415 [msmX] + J8N69_01135 [msmG]/J8N69_14145 [msmG] + J8N69_01130 [msmF]/J8N69_14150 [msmF] + J8N69_01125 [msmE]/J8N69_14155 [msmE] (relation type not given)
* Mannitol/D-Sorbitol is linked to the complex of ugpC/J8N69_08150 [malK]/J8N69_04415 [msmX] + J8N69_11985 [smoG] + J8N69_11990 [smoF] + J8N69_11995 [smoE] (relation type not given)
* Sucrose/Maltose/alpha,alpha-Trehalose is linked to the complex of J8N69_07390 [aglE] + ugpC/J8N69_04415 [msmX] + J8N69_07380 [aglG] + J8N69_07385 [aglF] (relation type not given)
* Oligopeptide is linked to the complex of oppF + J8N69_07645 [oppD] + oppC + oppB + J8N69_07630 [oppA] (relation type not given)
* Dipeptide/Heme/5-Aminolevulinate is linked to the complex of J8N69_08460 [dppF] + dppD + dppC + J8N69_08475 [dppB] + J8N69_08480 [dppA] (relation type not given)
* alpha,alpha-Trehalose/Maltose is linked to the complex of ugpC/J8N69_08150 [malK] + J8N69_08155 [thuG] + J8N69_08160 [thuF] + J8N69_08165 [thuE] (relation type not given)
* Cellobiose is linked to ugpC/J8N69_04415 [msmX] (relation type not given)
* alpha-1,5-L-Arabinobiose/alpha-1,5-L-Arabinotriose/alpha-1,5-L-Arabinotetraose is linked to ugpC/J8N69_04415 [msmX] (relation type not given)
* Chitobiose is linked to ugpC/J8N69_04415 [msmX] (relation type not given)
* Fe(III)dicitrate is linked to the complex of J8N69_10220 [fecB] + J8N69_10215 [fecC] + fecE + fecD (relation type not given)
* Phospholipid is linked to the complex of J8N69_13970 [mlaF] + mlaE + J8N69_13985 [mlaC] + mlaD (relation type not given)
* Coelichelin/Fe-enterobactin is linked to the complex of J8N69_15100 [fagD] + J8N69_15095 [fepD] + J8N69_15085 [fepC] + J8N69_15090 [fepG] (relation type not given)
* Fe(III)hydroxamate is linked to the complex of J8N69_11105 [fhuD] + fhuB + J8N69_11110 [fhuC] (relation type not given)
* D-Glucose/D-Mannose is linked to the complex of ugpC/J8N69_04415 [msmX] + J8N69_04420 [gtsC]/J8N69_07420 [gtsC] + J8N69_04425 [gtsB]/J8N69_07415 [gtsB] + J8N69_04430 [gtsA]/J8N69_07410 [gtsA] (relation type not given)
* Adenosine/Inosine/Uridine is linked to the complex of J8N69_06040 [bmpA] + J8N69_06025 [nupC] + J8N69_06035 [nupA] + J8N69_06030 [nupB] (relation type not given)
* Zinc cation is linked to the complex of znuC + znuB + znuA (relation type not given)
* D-Xylose is linked to the complex of J8N69_16865 [xylG] + J8N69_16860 [xylH] + xylF (relation type not given)
* AI-2/D-Ribose/D-Xylose is linked to the complex of J8N69_16885 [rbsA] + J8N69_16890 [rbsC] + J8N69_08790 [rbsB]/J8N69_16895 [rbsB] (relation type not given)
* D-Galactofuranose is linked to the complex of J8N69_10880 [ytfQ] + J8N69_10885 [ytfR] + yjfF/J8N69_10890 [ytfT] (relation type not given)
* D-Fructose is linked to the complex of J8N69_08785 [frcA] + J8N69_08780 [frcC] + J8N69_08775 [frcB] (relation type not given)
* Erythritol is linked to the complex of J8N69_12355 [eryE] + J8N69_12350 [eryF] + J8N69_12345 [eryG] (relation type not given)
* sn-Glycerol 3-phosphate is linked to the complex of J8N69_09970 [ugpC] + ugpE + ugpA + ugpB (relation type not given)
* Glycerol is linked to the complex of J8N69_09485 [glpS] + J8N69_09470 [glpQ] + J8N69_09475 [glpP] + J8N69_09460 [glpV] + J8N69_09480 [glpT] (relation type not given)

Genes
* cysP (J8N69_05975): thiosulfate ABC transporter substrate-binding protein CysP [K02048]
* cysT (J8N69_05980): sulfate/thiosulfate ABC transporter permease CysT [K02046]
* cysW (J8N69_05985): sulfate ABC transporter permease subunit CysW [K02047]
* J8N69_05990: TOBE-like domain-containing protein [K02045; EC 7.3.2.3]
* J8N69_00385: ABC transporter substrate-binding protein [K15576]
* J8N69_00380: ABC transporter permease [K15577]
* J8N69_00375: ABC transporter ATP-binding protein [K15578; EC 7.3.2.4]
* modA (J8N69_02085): molybdate ABC transporter substrate-binding protein [K02020]
* modB (J8N69_02090): molybdate ABC transporter permease subunit [K02018]
* modC (J8N69_02095): molybdenum ABC transporter ATP-binding protein [K02017; EC 7.3.2.5]
* modF (J8N69_10065): molybdate ABC transporter ATP-binding protein ModF [K05776]
* J8N69_08835: ABC transporter substrate-binding protein [K02012]
* J8N69_10080: Fe(3+) ABC transporter substrate-binding protein [K02012]
* J8N69_13825: ABC transporter substrate-binding protein [K02012]
* J8N69_04840: iron ABC transporter permease [K02011]
* J8N69_04835: ABC transporter ATP-binding protein [K02010; EC 7.2.2.7]
* J8N69_03775: thiamine ABC transporter substrate binding subunit [K02064]
* thiP (J8N69_03770): thiamine/thiamine pyrophosphate ABC transporter permease [K02063]
* J8N69_03765: ATP-binding cassette domain-containing protein [K02062; EC 7.6.2.15]
* J8N69_07205: extracellular solute-binding protein [K11069]
* J8N69_15265: spermidine/putrescine ABC transporter substrate-binding protein [K11069]
* J8N69_07190: ABC transporter permease [K11070]
* J8N69_07195: ABC transporter permease [K11071]
* J8N69_07200: ABC transporter ATP-binding protein [K11072; EC 7.6.2.11]
* J8N69_08020: extracellular solute-binding protein [K11073]
* J8N69_08050: polyamine ABC transporter substrate-binding protein [K11073]
* J8N69_08065: ABC transporter permease subunit [K11074]
* J8N69_08060: ABC transporter permease subunit [K11075]
* J8N69_08055: ABC transporter ATP-binding protein [K11076; EC 7.6.2.16]
* J8N69_03975: choline ABC transporter substrate-binding protein [K02002]
* choX (J8N69_16570): choline ABC transporter substrate-binding protein [K02002]
* choW (J8N69_03980): choline ABC transporter permease subunit [K02001]
* choV (J8N69_03985): choline ABC transporter ATP-binding protein [K02000; EC 7.6.2.9]
* ugpC (J8N69_01140): sn-glycerol-3-phosphate ABC transporter ATP-binding protein UgpC [K10111; EC 7.5.2.-]
* J8N69_08150: ABC transporter ATP-binding protein [K10111; EC 7.5.2.-]
* ugpC (J8N69_11980): sn-glycerol-3-phosphate ABC transporter ATP-binding protein UgpC [K10111; EC 7.5.2.-]
* ugpC (J8N69_14135): sn-glycerol-3-phosphate ABC transporter ATP-binding protein UgpC [K10111; EC 7.5.2.-]
* J8N69_04415: ABC transporter ATP-binding protein [K10112; EC 7.5.2.-]
* ugpC (J8N69_07425): sn-glycerol-3-phosphate ABC transporter ATP-binding protein UgpC [K10112; EC 7.5.2.-]
* ugpC (J8N69_14140): sn-glycerol-3-phosphate ABC transporter ATP-binding protein UgpC [K10112; EC 7.5.2.-]
* ugpC (J8N69_14305): sn-glycerol-3-phosphate ABC transporter ATP-binding protein UgpC [K10112; EC 7.5.2.-]
* J8N69_01125: carbohydrate ABC transporter substrate-binding protein [K10117]
* J8N69_14155: extracellular solute-binding protein [K10117]
* J8N69_01130: sugar ABC transporter permease [K10118]
* J8N69_14150: sugar ABC transporter permease [K10118]
* J8N69_01135: carbohydrate ABC transporter permease [K10119]
* J8N69_14145: carbohydrate ABC transporter permease [K10119]
* J8N69_11995: sugar ABC transporter substrate-binding protein [K10227]
* J8N69_11990: sugar ABC transporter permease [K10228]
* J8N69_11985: carbohydrate ABC transporter permease [K10229]
* J8N69_07390: carbohydrate ABC transporter substrate-binding protein [K10232]
* J8N69_07385: sugar ABC transporter permease [K10233]
* J8N69_07380: carbohydrate ABC transporter permease [K10234]
* ugpC (J8N69_07375): sn-glycerol-3-phosphate ABC transporter ATP-binding protein UgpC [K10235]
* J8N69_08165: ABC transporter substrate-binding protein [K10236]
* J8N69_08160: sugar ABC transporter permease [K10237]
* J8N69_08155: carbohydrate ABC transporter permease [K10238]
* J8N69_06565: sugar-binding protein [K10546]
* J8N69_06555: sugar ABC transporter permease [K10547]
* J8N69_06560: sugar ABC transporter ATP-binding protein [K10548; EC 7.5.2.-]
* J8N69_13985: ABC transporter substrate-binding protein [K07323]
* mlaD (J8N69_13980): outer membrane lipid asymmetry maintenance protein MlaD [K02067]
* mlaE (J8N69_13975): lipid asymmetry maintenance ABC transporter permease subunit MlaE [K02066]
* J8N69_13970: ABC transporter ATP-binding protein [K02065]
* J8N69_06040: BMP family ABC transporter substrate-binding protein [K07335]
* J8N69_06030: ABC transporter permease [K23535]
* J8N69_06025: ABC transporter permease [K23536]
* J8N69_06035: ABC transporter ATP-binding protein [K23537]
* J8N69_04430: carbohydrate ABC transporter substrate-binding protein [K17315]
* J8N69_07410: carbohydrate ABC transporter substrate-binding protein [K17315]
* J8N69_04425: sugar ABC transporter permease [K17316]
* J8N69_07415: sugar ABC transporter permease [K17316]
* J8N69_04420: carbohydrate ABC transporter permease [K17317]
* J8N69_07420: carbohydrate ABC transporter permease [K17317]
* J8N69_08790: substrate-binding domain-containing protein [K10439]
* J8N69_16895: substrate-binding domain-containing protein [K10439]
* J8N69_16890: ABC transporter permease [K10440]
* J8N69_16885: sugar ABC transporter ATP-binding protein [K10441; EC 7.5.2.7]
* J8N69_10880: ABC transporter substrate-binding protein [K23508]
* J8N69_10890: ABC transporter permease [K23509]
* yjfF (J8N69_10895): sugar ABC transporter permease YjfF [K23509]
* J8N69_10885: sugar ABC transporter ATP-binding protein [K10820; EC 7.5.2.9]
* xylF (J8N69_16870): D-xylose ABC transporter substrate-binding protein [K10543]
* J8N69_16860: sugar ABC transporter permease [K10544]
* J8N69_16865: xylose ABC transporter ATP-binding protein [K10545; EC 7.5.2.10]
* J8N69_08775: sugar ABC transporter substrate-binding protein [K10552]
* J8N69_08780: ABC transporter permease [K10553]
* J8N69_08785: sugar ABC transporter ATP-binding protein [K10554]
* J8N69_12345: D-ribose ABC transporter substrate-binding protein [K17202]
* J8N69_12350: ABC transporter permease [K17203]
* J8N69_12355: sugar ABC transporter ATP-binding protein [K17204]
* J8N69_09460: carbohydrate ABC transporter substrate-binding protein [K17321]
* J8N69_09475: sugar ABC transporter permease [K17322]
* J8N69_09470: carbohydrate ABC transporter permease [K17323]
* J8N69_09485: ABC transporter ATP-binding protein [K17324]
* J8N69_09480: ABC transporter ATP-binding protein [K17325]
* ugpB (J8N69_09955): sn-glycerol-3-phosphate ABC transporter substrate-binding protein UgpB [K05813]
* ugpA (J8N69_09960): sn-glycerol-3-phosphate ABC transporter permease UgpA [K05814]
* ugpE (J8N69_09965): sn-glycerol-3-phosphate ABC transporter permease UgpE [K05815]
* J8N69_09970: sn-glycerol-3-phosphate import ATP-binding protein UgpC [K05816; EC 7.6.2.10]
* J8N69_07690: phosphate ABC transporter substrate-binding protein PstS family protein [K02040]
* J8N69_07685: ABC transporter permease subunit [K02037]
* pstA (J8N69_07680): phosphate ABC transporter permease PstA [K02038]
* J8N69_07675: phosphate ABC transporter ATP-binding protein [K02036; EC 7.3.2.1]
* phnD (J8N69_06675): phosphate/phosphite/phosphonate ABC transporter substrate-binding protein [K02044]
* phnD (J8N69_11080): phosphate/phosphite/phosphonate ABC transporter substrate-binding protein [K02044]
* phnE (J8N69_06685): phosphonate ABC transporter, permease protein PhnE [K02042]
* phnE (J8N69_06690): phosphonate ABC transporter, permease protein PhnE [K02042]
* phnE (J8N69_11065): phosphonate ABC transporter, permease protein PhnE [K02042]
* phnE (J8N69_11070): phosphonate ABC transporter, permease protein PhnE [K02042]
* phnC (J8N69_06680): phosphonate ABC transporter ATP-binding protein [K02041; EC 7.3.2.2]
* phnC (J8N69_11075): phosphonate ABC transporter ATP-binding protein [K02041; EC 7.3.2.2]
* J8N69_07575: amino acid ABC transporter substrate-binding protein [K09969]
* J8N69_08580: amino acid ABC transporter substrate-binding protein [K09969]
* J8N69_07580: ABC transporter permease subunit [K09970]
* J8N69_07585: amino acid ABC transporter permease [K09971]
* J8N69_08590: amino acid ABC transporter permease [K09971]
* J8N69_07590: amino acid ABC transporter ATP-binding protein [K09972; EC 7.4.2.1]
* J8N69_08595: amino acid ABC transporter ATP-binding protein [K09972; EC 7.4.2.1]
* J8N69_12235: transporter substrate-binding domain-containing protein [K23055]
* J8N69_12240: ABC transporter permease [K23056]
* J8N69_12245: ABC transporter permease [K23057]
* J8N69_12230: ATP-binding cassette domain-containing protein [K23058; EC 7.4.2.1]
* J8N69_10395: branched-chain amino acid ABC transporter substrate-binding protein [K01999]
* J8N69_10400: branched-chain amino acid ABC transporter permease LivH [K01997]
* livM (J8N69_10405): high-affinity branched-chain amino acid ABC transporter permease LivM [K01998]
* J8N69_10410: ATP-binding cassette domain-containing protein [K01995]
* J8N69_10415: ABC transporter ATP-binding protein [K01996]
* J8N69_07630: oligopeptide ABC transporter substrate-binding protein OppA [K15580]
* oppB (J8N69_07635): oligopeptide ABC transporter permease OppB [K15581]
* oppC (J8N69_07640): oligopeptide ABC transporter permease OppC [K15582]
* J8N69_07645: ABC transporter ATP-binding protein [K15583]
* oppF (J8N69_07650): murein tripeptide/oligopeptide ABC transporter ATP binding protein OppF [K10823]
* J8N69_08480: ABC transporter substrate-binding protein [K12368]
* J8N69_08475: ABC transporter permease subunit [K12369]
* dppC (J8N69_08470): dipeptide ABC transporter permease DppC [K12370]
* dppD (J8N69_08465): dipeptide ABC transporter ATP-binding protein [K12371]
* J8N69_08460: ABC transporter ATP-binding protein [K12372]
* J8N69_10220: ABC transporter substrate-binding protein [K23181]
* fecD (J8N69_10210): Fe(3+) dicitrate ABC transporter permease subunit FecD [K23182]
* J8N69_10215: iron chelate uptake ABC transporter family permease subunit [K23183]
* fecE (J8N69_10205): Fe(3+) dicitrate ABC transporter ATP-binding protein FecE [K23184; EC 7.2.2.18]
* J8N69_15100: iron-siderophore ABC transporter substrate-binding protein [K25286]
* J8N69_15095: iron ABC transporter permease [K23186]
* J8N69_15090: iron ABC transporter permease [K23187]
* J8N69_15085: ABC transporter ATP-binding protein [K23188; EC 7.2.2.17, 7.2.2.-]
* J8N69_11105: iron-siderophore ABC transporter substrate-binding protein [K23227]
* fhuB (J8N69_11100): Fe(3+)-hydroxamate ABC transporter permease FhuB [K23228]
* J8N69_11110: ATP-binding cassette domain-containing protein [K10829; EC 7.2.2.16]
* znuA (J8N69_12275): zinc ABC transporter substrate-binding protein ZnuA [K09815]
* znuB (J8N69_09005): zinc ABC transporter permease subunit ZnuB [K09816]
* znuC (J8N69_09000): zinc ABC transporter ATP-binding protein ZnuC [K09817; EC 7.2.2.20]
* J8N69_16520: lipoprotein-releasing ABC transporter permease subunit [K09808]
* J8N69_16515: ATP-binding cassette domain-containing protein [K09810; EC 7.6.2.-]
* ccmD (J8N69_03475): heme exporter protein CcmD [K02196]
* J8N69_03480: heme ABC transporter permease [K02195]
* ccmB (J8N69_03485): heme exporter protein CcmB [K02194]
* ccmA (J8N69_03490): cytochrome c biogenesis heme-transporting ATPase CcmA [K02193; EC 7.6.2.5]
* lptF (J8N69_09075): LPS export ABC transporter permease LptF [K07091]
* lptG (J8N69_09070): LPS export ABC transporter permease LptG [K11720]
* lptB (J8N69_13950): LPS export ABC transporter ATP-binding protein [K06861; EC 7.5.2.5]
* ftsX (J8N69_07300): permease-like cell division protein FtsX [K09811]
* ftsE (J8N69_07305): cell division ATP-binding protein FtsE [K09812]
* msbA (J8N69_03785): lipid A export permease/ATP-binding protein MsbA [K11085; EC 7.5.2.6]
* J8N69_01385: ABC transporter ATP-binding protein [K18893]
* J8N69_00410: type I secretion system permease/ATPase [K12541]
* J8N69_04785: ATP-binding cassette domain-containing protein [K12541]
* J8N69_13785: ATP-binding cassette domain-containing protein [K16012]
* cydD (J8N69_13780): thiol reductant ABC exporter subunit CydD [K16013]

Name of this pathway: ABC transporters - Marinomonas profundi
KEGG pathway mprf02010
Class: Environmental Information Processing > Membrane transport
